Malonyl-CoA biosynthesis in Elaphomyces granulatus

Class: Lipid metabolism. Proteins placed by automatic annotation (unreviewed entries).

Sub-pathway: malonyl-CoA from acetyl-CoA
Step 1 of 1: biotin carboxylase (EC 6.3.4.14); acetyl-CoA carboxylase (EC 6.4.1.2). Genes: Egran_00651 (A0A232M5A9)
  N(6)-biotinyl-L-lysyl-[protein] + hydrogencarbonate + ATP = N(6)-carboxybiotinyl-L-lysyl-[protein] + ADP + phosphate + H(+) [RHEA:13501]
  hydrogencarbonate + acetyl-CoA + ATP = malonyl-CoA + ADP + phosphate + H(+) [RHEA:11308]
